One subsystem of Path2Models BMID000000141556, a genome-scale metabolic model of Bradyrhizobium sp. S23321: 4 reactions and 1 gene.
The model assigns no subsystems; reactions are grouped by the KEGG pathway of their KEGG reaction, so a group may be only a fragment of its pathway. Arrows are two-way because the pipeline did not curate directions.

reaction | equation | compartment | EC | gene rule | PMID
Furfural + H2O + Oxygen <=> 2-Furoate + Hydrogen peroxide | furfural + H2O + dioxygen <-> 2-furoate + hydrogen peroxide | intracellular | - | S23_14520 | -
5-Hydroxymethyl-2-furaldehyde + H2O + Oxygen <=> 5-Hydroxymethyl-2-furoate + Hydrogen peroxide | 5-hydroxymethylfurfural + H2O + dioxygen <-> kegg_C20448 + hydrogen peroxide | intracellular | - | S23_14520 | -
5-Hydroxymethyl-2-furoate + Oxygen <=> 5-Formyl-2-furoate + Hydrogen peroxide | kegg_C20448 + dioxygen <-> kegg_C20449 + hydrogen peroxide | intracellular | - | S23_14520 | -
5-Formyl-2-furoate + H2O + Oxygen <=> 2,5-Furandicarboxylate + Hydrogen peroxide | kegg_C20449 + H2O + dioxygen <-> kegg_C20450 + hydrogen peroxide | intracellular | - | S23_14520 | -

Subsystem: Furfural degradation